EMBL GEMs Sulfitobacter noctilucicola NB 77: Transport, Inner Membrane
Organism: Sulfitobacter noctilucicola NB 77
104 reactions and 63 genes.
The model file names no subsystems; reactions are grouped by the subsystem or pathway that their identifiers have in BiGG, VMH, KEGG or MetaCyc, so a group may be only a fragment of its pathway.

1. 1,2 diacylglycerol transport via flipping (periplasm to cytoplasm, n-C14:1) (12DGR141tipp)
   1,2-Diacyl-sn-glycerol (ditetradec-7-enoyl, n-C14:1) [periplasm] => 1,2-Diacyl-sn-glycerol (ditetradec-7-enoyl, n-C14:1) [cytosol]

2. 2-Acyl-sn-glycero-3-phosphoethanolamine (n-C12:0) transporter via facilitated diffusion (periplasm) (2AGPE120tipp)
   2-Acyl-sn-glycero-3-phosphoethanolamine (n-C12:0) [periplasm] => 2-Acyl-sn-glycero-3-phosphoethanolamine (n-C12:0) [cytosol]

3. 2-Acyl-sn-glycero-3-phosphoethanolamine (n-C14:0) transporter via facilitated diffusion (periplasm) (2AGPE140tipp)
   2-Acyl-sn-glycero-3-phosphoethanolamine (n-C14:0) [periplasm] => 2-Acyl-sn-glycero-3-phosphoethanolamine (n-C14:0) [cytosol]

4. 2-Acyl-sn-glycero-3-phosphoethanolamine (n-C14:1) transporter via facilitated diffusion (periplasm) (2AGPE141tipp)
   2-Acyl-sn-glycero-3-phosphoethanolamine (n-C14:1) [periplasm] => 2-Acyl-sn-glycero-3-phosphoethanolamine (n-C14:1) [cytosol]

5. 2-Acyl-sn-glycero-3-phosphoethanolamine (n-C16:0) transporter via facilitated diffusion (periplasm) (2AGPE160tipp)
   2-Acyl-sn-glycero-3-phosphoethanolamine (n-C16:0) [periplasm] => 2-Acyl-sn-glycero-3-phosphoethanolamine (n-C16:0) [cytosol]

6. 2-Acyl-sn-glycero-3-phosphoethanolamine (n-C16:1) transporter via facilitated diffusion (periplasm) (2AGPE161tipp)
   2-Acyl-sn-glycero-3-phosphoethanolamine (n-C16:1) [periplasm] => 2-Acyl-sn-glycero-3-phosphoethanolamine (n-C16:1) [cytosol]

7. 2-Acyl-sn-glycero-3-phosphoethanolamine (n-C18:0) transporter via facilitated diffusion (periplasm) (2AGPE180tipp)
   2-Acyl-sn-glycero-3-phosphoethanolamine (n-C18:0) [periplasm] => 2-Acyl-sn-glycero-3-phosphoethanolamine (n-C18:0) [cytosol]

8. 2-Acyl-sn-glycero-3-phosphoethanolamine (n-C18:1) transporter via facilitated diffusion (periplasm) (2AGPE181tipp)
   2-Acyl-sn-glycero-3-phosphoethanolamine (n-C18:1) [periplasm] => 2-Acyl-sn-glycero-3-phosphoethanolamine (n-C18:1) [cytosol]

9. 2-Acyl-sn-glycero-3-phosphoglycerol (n-C14:0) transporter via facilitated diffusion (periplasm) (2AGPG140tipp)
   2-Acyl-sn-glycero-3-phosphoglycerol (n-C14:0) [periplasm] => 2-Acyl-sn-glycero-3-phosphoglycerol (n-C14:0) [cytosol]

10. 2-Acyl-sn-glycero-3-phosphoglycerol (n-C14:1) transporter via facilitated diffusion (periplasm) (2AGPG141tipp)
   2-Acyl-sn-glycero-3-phosphoglycerol (n-C14:1) [periplasm] => 2-Acyl-sn-glycero-3-phosphoglycerol (n-C14:1) [cytosol]

11. 2DHGLCNkt tpp (2DHGLCNkt_tpp)
   H+ [periplasm] + 2-Dehydro-D-gluconate [periplasm] => H+ [cytosol] + 2-Dehydro-D-gluconate [cytosol]

12. 4 hydroxyphenylacetate transport in via proton symport periplasm (4HOXPACt2pp)
   H+ [periplasm] + 4-Hydroxyphenylacetate [periplasm] => H+ [cytosol] + 4-Hydroxyphenylacetate [cytosol]
   Genes: WP_025055887.1

13. D-alanyl-D-alanine (DalaDala) transport via ABC system (periplasm) (ALAALAabcpp)
   ATP [cytosol] + H2O [cytosol] + D-Alanyl-D-alanine [periplasm] => ADP [cytosol] + D-Alanyl-D-alanine [cytosol] + H+ [cytosol] + Phosphate [cytosol]
   Genes: (WP_025054825.1 and WP_025056002.1 and WP_025057515.1 and WP_037969233.1 and WP_081780840.1) or (WP_025055367.1 and WP_025056002.1 and WP_025056003.1 and WP_037969233.1 and WP_081780840.1) or (WP_025056002.1 and WP_025056003.1 and WP_025056268.1 and WP_037969233.1 and WP_081780840.1)

14. L-arabinose transport via proton antiport (periplasm) (ARBt3ipp)
   L-Arabinose [cytosol] + H+ [periplasm] => H+ [cytosol] + L-Arabinose [periplasm]
   Genes: WP_025056769.1

15. Arsenite transporter via sodium antiport (periplasm) (ASO3t4pp)
   Arsenite [cytosol] + Sodium [periplasm] => Sodium [cytosol] + Arsenite [periplasm]
   Genes: WP_025056300.1

16. L-aspartate transport via ABC system (periplasm) (ASPabcpp), EC 3.6.3.21
   ATP [cytosol] + H2O [cytosol] + L-Aspartate [periplasm] => ADP [cytosol] + L-Aspartate [cytosol] + H+ [cytosol] + Phosphate [cytosol]
   Genes: WP_025054696.1 and WP_025054697.1 and WP_025054698.1 and WP_025054699.1

17. Butanol transport via proton symport (periplasm) (BTOHt2rpp)
   H+ [periplasm] + Butanol [periplasm] <=> H+ [cytosol] + Butanol [cytosol]

18. Butanesulfonate transport via ABC system (periplasm) (BUTSO3abcpp)
   ATP [cytosol] + H2O [cytosol] + Butanesulfonate [periplasm] => ADP [cytosol] + Butanesulfonate [cytosol] + H+ [cytosol] + Phosphate [cytosol]
   Genes: WP_025054917.1 and WP_025054918.1 and WP_025054919.1

19. L-Cysteinylglycine (Cys-Gly) transport via ABC system (periplasm) (CGLYabcpp)
   ATP [cytosol] + H2O [cytosol] + Cys-Gly [periplasm] => ADP [cytosol] + Cys-Gly [cytosol] + H+ [cytosol] + Phosphate [cytosol]
   Genes: (WP_025054825.1 and WP_025056002.1 and WP_025057515.1 and WP_037969233.1 and WP_081780840.1) or (WP_025055367.1 and WP_025056002.1 and WP_025056003.1 and WP_037969233.1 and WP_081780840.1) or (WP_025056002.1 and WP_025056003.1 and WP_025056268.1 and WP_037969233.1 and WP_081780840.1)

20. CO2 transporter via diffusion (periplasm) (CO2tpp)
   CO2 [periplasm] <=> CO2 [cytosol]
   Genes: none (spontaneous)

21. L-cysteine export via facilitated transport (CYStpp)
   L-Cysteine [cytosol] => L-Cysteine [periplasm]
   Genes: WP_025053725.1 or WP_025054902.1 or WP_025057186.1

22. Cytidine transport in via proton symport (periplasm) (CYTDt2pp)
   Cytidine [periplasm] + H+ [periplasm] <=> Cytidine [cytosol] + H+ [cytosol]

23. D-alanine transport in via proton symport (periplasm) (DALAt2pp)
   D-Alanine [periplasm] + H+ [periplasm] => D-Alanine [cytosol] + H+ [cytosol]

24. 1-deoxy-d-xyluose transport (DXYLUDtpp)
   H+ [periplasm] + 1-deoxy-D-xylulose [periplasm] => 1-deoxy-D-xylulose [cytosol] + H+ [cytosol]

25. Ethanol reversible transport via diffusion (periplasm) (ETOHtrpp)
   Ethanol [periplasm] <=> Ethanol [cytosol]
   Genes: none (spontaneous)

26. Fatty-acid--CoA ligase (isobutanoate transport via vectoral Co-A coupling) (FACOAL40It2pp)
   ATP [cytosol] + CoA [cytosol] + H+ [periplasm] + Isobutyrate [periplasm] => AMP [cytosol] + H+ [cytosol] + Diphosphate [cytosol] + Isobutyryl-CoA [cytosol]

27. Enterochelin transport2 via ABC system periplasm (FEENTER2tpp)
   ATP [cytosol] + Enterochelin [cytosol] + H2O [cytosol] => ADP [cytosol] + H+ [cytosol] + Phosphate [cytosol] + Enterochelin [periplasm]
   Genes: WP_025056658.1

28. Ferulate transport via diffusion   periplasm (FERtpp)
   Ferulate [periplasm] <=> Ferulate [cytosol]

29. Sn-glycerol-3-phosphocholine transport via ABC system (periplasm) (G3PCabcpp)
   ATP [cytosol] + H2O [cytosol] + Sn-Glycero-3-phosphocholine [periplasm] => ADP [cytosol] + Sn-Glycero-3-phosphocholine [cytosol] + H+ [cytosol] + Phosphate [cytosol]
   Genes: WP_025055874.1 and WP_025055875.1 and WP_025055876.1 and WP_025055877.1

30. Sn-glycerol-3-phosphoethanolamine transport via ABC system (periplasm) (G3PEabcpp)
   ATP [cytosol] + H2O [cytosol] + Sn-Glycero-3-phosphoethanolamine [periplasm] => ADP [cytosol] + Sn-Glycero-3-phosphoethanolamine [cytosol] + H+ [cytosol] + Phosphate [cytosol]
   Genes: WP_025055874.1 and WP_025055875.1 and WP_025055876.1 and WP_025055877.1

31. Sn-glycerol-3-phosphoglycerol transport via ABC system (periplasm) (G3PGabcpp)
   ATP [cytosol] + H2O [cytosol] + Glycerophosphoglycerol [periplasm] => ADP [cytosol] + Glycerophosphoglycerol [cytosol] + H+ [cytosol] + Phosphate [cytosol]
   Genes: WP_025055874.1 and WP_025055875.1 and WP_025055876.1 and WP_025055877.1

32. Sn-glycerol-3-phosphoethanolamine transport via ABC system (periplasm) (G3PIabcpp)
   ATP [cytosol] + H2O [cytosol] + Sn-Glycero-3-phospho-1-inositol [periplasm] => ADP [cytosol] + Sn-Glycero-3-phospho-1-inositol [cytosol] + H+ [cytosol] + Phosphate [cytosol]
   Genes: WP_025055874.1 and WP_025055875.1 and WP_025055876.1 and WP_025055877.1

33. Sn-glycerol-3-phosphoserine transport via ABC system (periplasm) (G3PSabcpp)
   ATP [cytosol] + H2O [cytosol] + Glycerophosphoserine [periplasm] => ADP [cytosol] + Glycerophosphoserine [cytosol] + H+ [cytosol] + Phosphate [cytosol]
   Genes: WP_025055874.1 and WP_025055875.1 and WP_025055876.1 and WP_025055877.1

34. L-glutamate transport via ABC system (periplasm) (GLUabcpp), EC 3.6.3.21
   ATP [cytosol] + H2O [cytosol] + L-Glutamate [periplasm] => ADP [cytosol] + L-Glutamate [cytosol] + H+ [cytosol] + Phosphate [cytosol]
   Genes: WP_025054696.1 and WP_025054697.1 and WP_025054698.1 and WP_025054699.1

35. Glycine betaine transport via ABC system (periplasm) (GLYBabcpp)
   ATP [cytosol] + H2O [cytosol] + Glycine betaine [periplasm] => ADP [cytosol] + Glycine betaine [cytosol] + H+ [cytosol] + Phosphate [cytosol]
   Genes: WP_025056566.1 and WP_025056567.1 and WP_025056568.1

36. Sn-Glycerol 2-phosphate transport via ABC system (periplasm) (GLYC2Pabcpp)
   ATP [cytosol] + H2O [cytosol] + Glycerol 2-phosphate [periplasm] => ADP [cytosol] + Glycerol 2-phosphate [cytosol] + H+ [cytosol] + Phosphate [cytosol]
   Genes: WP_025055874.1 and WP_025055875.1 and WP_025055876.1 and WP_025055877.1

37. Sn-Glycerol 3-phosphate transport via ABC system (periplasm) (GLYC3Pabcpp), EC 3.6.3.20
   ATP [cytosol] + H2O [cytosol] + Glycerol 3-phosphate [periplasm] => ADP [cytosol] + Glycerol 3-phosphate [cytosol] + H+ [cytosol] + Phosphate [cytosol]
   Genes: WP_025055874.1 and WP_025055875.1 and WP_025055876.1 and WP_025055877.1

38. Glycerol transport via channel (periplasm) (GLYCtpp)
   Glycerol [cytosol] <=> Glycerol [periplasm]
   Genes: none (spontaneous)

39. Reduced glutathione via ABC system (periplasm) (GTHRDabcpp)
   ATP [cytosol] + H2O [cytosol] + Reduced glutathione [periplasm] => ADP [cytosol] + Reduced glutathione [cytosol] + H+ [cytosol] + Phosphate [cytosol]
   Genes: (WP_025055180.1 and WP_025055363.1 and WP_025055367.1 and WP_025056985.1) or (WP_025055180.1 and WP_025055363.1 and WP_025056583.1 and WP_025056985.1)

40. H2O transport via diffusion (periplasm) (H2Otpp)
   H2O [periplasm] <=> H2O [cytosol]
   Genes: WP_025056745.1 (can also be spontaneous)

41. Hexanoate transport via proton symport, reversible (periplasm) (HEXt2rpp)
   H+ [periplasm] + Hexanoate (n-C6:0) [periplasm] <=> H+ [cytosol] + Hexanoate (n-C6:0) [cytosol]

42. L-histidine transport via ABC system (periplasm) (HISabcpp), EC 3.6.3.21
   ATP [cytosol] + H2O [cytosol] + L-Histidine [periplasm] => ADP [cytosol] + H+ [cytosol] + L-Histidine [cytosol] + Phosphate [cytosol]
   Genes: WP_025054696.1 and WP_025054697.1 and WP_025054698.1 and WP_025054699.1

43. L-isoleucine transport via ABC system (periplasm) (ILEabcpp)
   ATP [cytosol] + H2O [cytosol] + L-Isoleucine [periplasm] => ADP [cytosol] + H+ [cytosol] + L-Isoleucine [cytosol] + Phosphate [cytosol]
   Genes: (WP_025054696.1 and WP_025054697.1 and WP_025054698.1 and WP_025054699.1) or (WP_025053750.1 and WP_025053783.1 and WP_025053960.1 and WP_025055639.1 and WP_081780739.1)

44. Indole transport via proton symport, irreversible (periplasm) (INDOLEt2pp)
   H+ [cytosol] + Indole [cytosol] => H+ [periplasm] + Indole [periplasm]
   Genes: WP_025054590.1 or WP_025056505.1 or (WP_025054590.1 and WP_025056504.1) or (WP_025054590.1 and WP_025056282.1 and WP_025056504.1)

45. KDO(2)-lipid IV A transport via ABC system (periplasm) (K2L4Aabcpp)
   ATP [cytosol] + H2O [cytosol] + KDO(2)-lipid IV(A) [cytosol] => ADP [cytosol] + H+ [cytosol] + Phosphate [cytosol] + KDO(2)-lipid IV(A) [periplasm]
   Genes: WP_025056290.1 or WP_025056645.1

46. L-leucine transport via ABC system (periplasm) (LEUabcpp)
   ATP [cytosol] + H2O [cytosol] + L-Leucine [periplasm] => ADP [cytosol] + H+ [cytosol] + L-Leucine [cytosol] + Phosphate [cytosol]
   Genes: (WP_025053783.1 and WP_025055639.1 and WP_025055640.1 and WP_081780739.1) or (WP_025054696.1 and WP_025054697.1 and WP_025054698.1 and WP_025054699.1) or (WP_025053750.1 and WP_025053783.1 and WP_025053960.1 and WP_025055639.1 and WP_081780739.1)

47. L-lysine transport out via proton antiport (cytoplasm to periplasm) (LYSt3pp)
   L-Lysine [cytosol] + H+ [periplasm] => H+ [cytosol] + L-Lysine [periplasm]
   Genes: WP_025054775.1 or WP_081780887.1

48. L-Lyxose transport via proton symport (periplasm) (LYXt2pp)
   H+ [periplasm] + L-Lyxose [periplasm] => H+ [cytosol] + L-Lyxose [cytosol]

49. Methanol reversible transport via diffusion (periplasm) (MEOHtrpp)
   Methanol [periplasm] <=> Methanol [cytosol]
   Genes: none (spontaneous)

50. L-methionine transport via ABC system (periplasm) (METabcpp)
   ATP [cytosol] + H2O [cytosol] + L-Methionine [periplasm] => ADP [cytosol] + H+ [cytosol] + L-Methionine [cytosol] + Phosphate [cytosol]
   Genes: WP_025054696.1 and WP_025054697.1 and WP_025054698.1 and WP_025054699.1

51. Methanesulfonate transport via ABC system (periplasm) (MSO3abcpp)
   ATP [cytosol] + H2O [cytosol] + Methanesulfonate [periplasm] => ADP [cytosol] + H+ [cytosol] + Methanesulfonate [cytosol] + Phosphate [cytosol]
   Genes: WP_025054917.1 and WP_025054918.1 and WP_025054919.1

52. Nitrate transport in via proton symport (periplasm) (NO3t2pp)
   H+ [periplasm] + Nitrate [periplasm] => H+ [cytosol] + Nitrate [cytosol]

53. Oxalate:Formate antiporter (periplasm) (OXFOt4pp)
   Formate [cytosol] + Oxalate [periplasm] <=> Oxalate [cytosol] + Formate [periplasm]
   Genes: WP_025055447.1

54. Phosphatidate transport via ABC system (n-C12:0, periplasm) (PA120abcpp)
   ATP [cytosol] + H2O [cytosol] + 1,2-didodecanoyl-sn-glycerol 3-phosphate [cytosol] => ADP [cytosol] + H+ [cytosol] + Phosphate [cytosol] + 1,2-didodecanoyl-sn-glycerol 3-phosphate [periplasm]
   Genes: WP_025056290.1 or WP_025056645.1

55. Phosphatidate transport via ABC system (n-C14:0, periplasm) (PA140abcpp)
   ATP [cytosol] + H2O [cytosol] + 1,2-ditetradecanoyl-sn-glycerol 3-phosphate [cytosol] => ADP [cytosol] + H+ [cytosol] + Phosphate [cytosol] + 1,2-ditetradecanoyl-sn-glycerol 3-phosphate [periplasm]
   Genes: WP_025056290.1 or WP_025056645.1

56. Phosphatidate transport via ABC system (n-C14:1, periplasm) (PA141abcpp)
   ATP [cytosol] + H2O [cytosol] + 1,2-ditetradec-7-enoyl-sn-glycerol 3-phosphate [cytosol] => ADP [cytosol] + H+ [cytosol] + Phosphate [cytosol] + 1,2-ditetradec-7-enoyl-sn-glycerol 3-phosphate [periplasm]
   Genes: WP_025056290.1 or WP_025056645.1

57. Phosphatidate transport via ABC system (n-C16:0, periplasm) (PA160abcpp)
   ATP [cytosol] + H2O [cytosol] + 1,2-dihexadecanoyl-sn-glycerol 3-phosphate [cytosol] => ADP [cytosol] + H+ [cytosol] + Phosphate [cytosol] + 1,2-dihexadecanoyl-sn-glycerol 3-phosphate [periplasm]
   Genes: WP_025056290.1 or WP_025056645.1

58. Phosphatidate transport via ABC system (n-C16:1, periplasm) (PA161abcpp)
   ATP [cytosol] + H2O [cytosol] + 1,2-dihexadec-9-enoyl-sn-glycerol 3-phosphate [cytosol] => ADP [cytosol] + H+ [cytosol] + Phosphate [cytosol] + 1,2-dihexadec-9-enoyl-sn-glycerol 3-phosphate [periplasm]
   Genes: WP_025056290.1 or WP_025056645.1

59. Phosphatidate transport via ABC system (n-C18:0, periplasm) (PA180abcpp)
   ATP [cytosol] + H2O [cytosol] + 1,2-dioctadecanoyl-sn-glycerol 3-phosphate [cytosol] => ADP [cytosol] + H+ [cytosol] + Phosphate [cytosol] + 1,2-dioctadecanoyl-sn-glycerol 3-phosphate [periplasm]
   Genes: WP_025056290.1 or WP_025056645.1

60. Phosphatidate transport via ABC system (n-C18:1, periplasm) (PA181abcpp)
   ATP [cytosol] + H2O [cytosol] + 1,2-dioctadec-11-enoyl-sn-glycerol 3-phosphate [cytosol] => ADP [cytosol] + H+ [cytosol] + Phosphate [cytosol] + 1,2-dioctadec-11-enoyl-sn-glycerol 3-phosphate [periplasm]
   Genes: WP_025056290.1 or WP_025056645.1

61. Phosphatidylethanolamine transport via ABC system (n-C12:0, periplasm) (PE120abcpp)
   ATP [cytosol] + H2O [cytosol] + Phosphatidylethanolamine (didodecanoyl, n-C12:0) [cytosol] => ADP [cytosol] + H+ [cytosol] + Phosphate [cytosol] + Phosphatidylethanolamine (didodecanoyl, n-C12:0) [periplasm]
   Genes: WP_025056290.1 or WP_025056501.1 or WP_025056645.1

62. Phosphatidylethanolamine transport via ABC system (n-C14:0, periplasm) (PE140abcpp)
   ATP [cytosol] + H2O [cytosol] + Phosphatidylethanolamine (ditetradecanoyl, n-C14:0) [cytosol] => ADP [cytosol] + H+ [cytosol] + Phosphate [cytosol] + Phosphatidylethanolamine (ditetradecanoyl, n-C14:0) [periplasm]
   Genes: WP_025056290.1 or WP_025056645.1

63. Phosphatidylethanolamine transport via ABC system (n-C14:1, periplasm) (PE141abcpp)
   ATP [cytosol] + H2O [cytosol] + Phosphatidylethanolamine (ditetradec-7-enoyl, n-C14:1) [cytosol] => ADP [cytosol] + H+ [cytosol] + Phosphate [cytosol] + Phosphatidylethanolamine (ditetradec-7-enoyl, n-C14:1) [periplasm]
   Genes: WP_025056290.1 or WP_025056645.1

64. Phosphatidylethanolamine transport via ABC system (n-C16:0, periplasm) (PE160abcpp)
   ATP [cytosol] + H2O [cytosol] + Phosphatidylethanolamine (dihexadecanoyl, n-C16:0) [cytosol] => ADP [cytosol] + H+ [cytosol] + Phosphate [cytosol] + Phosphatidylethanolamine (dihexadecanoyl, n-C16:0) [periplasm]
   Genes: WP_025056290.1 or WP_025056501.1 or WP_025056645.1

65. Phosphatidylethanolamine transport via ABC system (n-C16:1, periplasm) (PE161abcpp)
   ATP [cytosol] + H2O [cytosol] + Phosphatidylethanolamine (dihexadec-9enoyl, n-C16:1) [cytosol] => ADP [cytosol] + H+ [cytosol] + Phosphate [cytosol] + Phosphatidylethanolamine (dihexadec-9enoyl, n-C16:1) [periplasm]
   Genes: WP_025056290.1 or WP_025056501.1 or WP_025056645.1

66. Phosphatidylethanolamine transport via ABC system (n-C18:0, periplasm) (PE180abcpp)
   ATP [cytosol] + H2O [cytosol] + Phosphatidylethanolamine (dioctadecanoyl, n-C18:0) [cytosol] => ADP [cytosol] + H+ [cytosol] + Phosphate [cytosol] + Phosphatidylethanolamine (dioctadecanoyl, n-C18:0) [periplasm]
   Genes: WP_025056290.1 or WP_025056501.1 or WP_025056645.1

67. Phosphatidylethanolamine transport via ABC system (n-C18:1, periplasm) (PE181abcpp)
   ATP [cytosol] + H2O [cytosol] + Phosphatidylethanolamine (dioctadec-11-enoyl, n-C18:1) [cytosol] => ADP [cytosol] + H+ [cytosol] + Phosphate [cytosol] + Phosphatidylethanolamine (dioctadec-11-enoyl, n-C18:1) [periplasm]
   Genes: WP_025056290.1 or WP_025056501.1 or WP_025056645.1

68. Phosphatidylglycerol transport via ABC system (n-C12:0, periplasm) (PG120abcpp)
   ATP [cytosol] + H2O [cytosol] + Phosphatidylglycerol (didodecanoyl, n-C12:0) [cytosol] => ADP [cytosol] + H+ [cytosol] + Phosphate [cytosol] + Phosphatidylglycerol (didodecanoyl, n-C12:0) [periplasm]
   Genes: WP_025056290.1 or WP_025056645.1

69. Phosphatidylglycerol transport via ABC system (n-C14:0, periplasm) (PG140abcpp)
   ATP [cytosol] + H2O [cytosol] + Phosphatidylglycerol (ditetradecanoyl, n-C14:0) [cytosol] => ADP [cytosol] + H+ [cytosol] + Phosphate [cytosol] + Phosphatidylglycerol (ditetradecanoyl, n-C14:0) [periplasm]
   Genes: WP_025056290.1 or WP_025056645.1

70. Phosphatidylglycerol transport via ABC system (n-C14:1, periplasm) (PG141abcpp)
   ATP [cytosol] + H2O [cytosol] + Phosphatidylglycerol (ditetradec-7-enoyl, n-C14:1) [cytosol] => ADP [cytosol] + H+ [cytosol] + Phosphate [cytosol] + Phosphatidylglycerol (ditetradec-7-enoyl, n-C14:1) [periplasm]
   Genes: WP_025056290.1 or WP_025056645.1

71. Phosphatidylglycerol transport via ABC system (n-C16:0, periplasm) (PG160abcpp)
   ATP [cytosol] + H2O [cytosol] + Phosphatidylglycerol (dihexadecanoyl, n-C16:0) [cytosol] => ADP [cytosol] + H+ [cytosol] + Phosphate [cytosol] + Phosphatidylglycerol (dihexadecanoyl, n-C16:0) [periplasm]
   Genes: WP_025056290.1 or WP_025056645.1

72. Phosphatidylglycerol transport via ABC system (n-C16:1, periplasm) (PG161abcpp)
   ATP [cytosol] + H2O [cytosol] + Phosphatidylglycerol (dihexadec-9-enoyl, n-C16:1) [cytosol] => ADP [cytosol] + H+ [cytosol] + Phosphate [cytosol] + Phosphatidylglycerol (dihexadec-9-enoyl, n-C16:1) [periplasm]
   Genes: WP_025056290.1 or WP_025056645.1

73. Phosphatidylglycerol transport via ABC system (n-C18:0, periplasm) (PG180abcpp)
   ATP [cytosol] + H2O [cytosol] + Phosphatidylglycerol (dioctadecanoyl, n-C18:0) [cytosol] => ADP [cytosol] + H+ [cytosol] + Phosphate [cytosol] + Phosphatidylglycerol (dioctadecanoyl, n-C18:0) [periplasm]
   Genes: WP_025056290.1 or WP_025056645.1

74. Phosphatidylglycerol transport via ABC system (n-C18:1, periplasm) (PG181abcpp)
   ATP [cytosol] + H2O [cytosol] + Phosphatidylglycerol (dioctadec-11-enoyl, n-C18:1) [cytosol] => ADP [cytosol] + H+ [cytosol] + Phosphate [cytosol] + Phosphatidylglycerol (dioctadec-11-enoyl, n-C18:1) [periplasm]
   Genes: WP_025056290.1 or WP_025056645.1

75. Phosphatidylglycerophosphate transport via ABC system (n-C12:0, periplasm) (PGP120abcpp)
   ATP [cytosol] + H2O [cytosol] + Phosphatidylglycerophosphate (didodecanoyl, n-C12:0) [cytosol] => ADP [cytosol] + H+ [cytosol] + Phosphate [cytosol] + Phosphatidylglycerophosphate (didodecanoyl, n-C12:0) [periplasm]
   Genes: WP_025056290.1 or WP_025056501.1 or WP_025056645.1

76. Phosphatidylglycerophosphate transport via ABC system (n-C14:0, periplasm) (PGP140abcpp)
   ATP [cytosol] + H2O [cytosol] + Phosphatidylglycerophosphate (ditetradecanoyl, n-C14:0) [cytosol] => ADP [cytosol] + H+ [cytosol] + Phosphate [cytosol] + Phosphatidylglycerophosphate (ditetradecanoyl, n-C14:0) [periplasm]
   Genes: WP_025056290.1 or WP_025056645.1

77. Phosphatidylglycerophosphate transport via ABC system (n-C14:1, periplasm) (PGP141abcpp)
   ATP [cytosol] + H2O [cytosol] + Phosphatidylglycerophosphate (ditetradec-7-enoyl, n-C14:1) [cytosol] => ADP [cytosol] + H+ [cytosol] + Phosphate [cytosol] + Phosphatidylglycerophosphate (ditetradec-7-enoyl, n-C14:1) [periplasm]
   Genes: WP_025056290.1 or WP_025056645.1

78. Phosphatidylglycerophosphate transport via ABC system (n-C16:0, periplasm) (PGP160abcpp)
   ATP [cytosol] + H2O [cytosol] + Phosphatidylglycerophosphate (dihexadecanoyl, n-C16:0) [cytosol] => ADP [cytosol] + H+ [cytosol] + Phosphate [cytosol] + Phosphatidylglycerophosphate (dihexadecanoyl, n-C16:0) [periplasm]
   Genes: WP_025056290.1 or WP_025056501.1 or WP_025056645.1

79. Phosphatidylglycerophosphate transport via ABC system (n-C16:1, periplasm) (PGP161abcpp)
   ATP [cytosol] + H2O [cytosol] + Phosphatidylglycerophosphate (dihexadec-9-enoyl, n-C16:1) [cytosol] => ADP [cytosol] + H+ [cytosol] + Phosphate [cytosol] + Phosphatidylglycerophosphate (dihexadec-9-enoyl, n-C16:1) [periplasm]
   Genes: WP_025056290.1 or WP_025056501.1 or WP_025056645.1

80. Phosphatidylglycerophosphate transport via ABC system (n-C18:0, periplasm) (PGP180abcpp)
   ATP [cytosol] + H2O [cytosol] + Phosphatidylglycerophosphate (dioctadecanoyl, n-C18:0) [cytosol] => ADP [cytosol] + H+ [cytosol] + Phosphate [cytosol] + Phosphatidylglycerophosphate (dioctadecanoyl, n-C18:0) [periplasm]
   Genes: WP_025056290.1 or WP_025056501.1 or WP_025056645.1

81. Phosphatidylglycerophosphate transport via ABC system (n-C18:1, periplasm) (PGP181abcpp)
   ATP [cytosol] + H2O [cytosol] + Phosphatidylglycerophosphate (dioctadec-11-enoyl, n-C18:1) [cytosol] => ADP [cytosol] + H+ [cytosol] + Phosphate [cytosol] + Phosphatidylglycerophosphate (dioctadec-11-enoyl, n-C18:1) [periplasm]
   Genes: WP_025056290.1 or WP_025056501.1 or WP_025056645.1

82. L-proline transport via ABC system (periplasm) (PROabcpp)
   ATP [cytosol] + H2O [cytosol] + L-Proline [periplasm] => ADP [cytosol] + H+ [cytosol] + Phosphate [cytosol] + L-Proline [cytosol]
   Genes: (WP_025056566.1 and WP_025056567.1 and WP_025056568.1) or (WP_025054696.1 and WP_025054697.1 and WP_025054698.1 and WP_025054699.1)

83. L-Prolinylglycine (Pro-Gly) transport via ABC system (periplasm) (PROGLYabcpp)
   ATP [cytosol] + H2O [cytosol] + L-Prolinylglycine [periplasm] => ADP [cytosol] + H+ [cytosol] + Phosphate [cytosol] + L-Prolinylglycine [cytosol]
   Genes: (WP_025054825.1 and WP_025056002.1 and WP_025057515.1 and WP_037969233.1 and WP_081780840.1) or (WP_025055367.1 and WP_025056002.1 and WP_025056003.1 and WP_037969233.1 and WP_081780840.1) or (WP_025056002.1 and WP_025056003.1 and WP_025056268.1 and WP_037969233.1 and WP_081780840.1)

84. Putrescine transport via ABC system (periplasm) (PTRCabcpp), EC 3.6.3.31
   ATP [cytosol] + H2O [cytosol] + Putrescine [periplasm] => ADP [cytosol] + H+ [cytosol] + Phosphate [cytosol] + Putrescine [cytosol]
   Genes: WP_025054639.1 or (WP_025055434.1 and WP_025055437.1 and WP_025055439.1 and WP_037969140.1) or (WP_025055436.1 and WP_025055437.1 and WP_025055439.1 and WP_037969140.1)

85. D-ribose transport via ABC system (periplasm) (RIBabcpp), EC 3.6.3.17
   ATP [cytosol] + H2O [cytosol] + D-Ribose [periplasm] => ADP [cytosol] + H+ [cytosol] + Phosphate [cytosol] + D-Ribose [cytosol]
   Genes: WP_025056468.1

86. Salmochelin S4 transport via ABC system periplasm (SALCHS4abcpp)
   ATP [cytosol] + H2O [cytosol] + Salmochelin-S4 [cytosol] => ADP [cytosol] + H+ [cytosol] + Phosphate [cytosol] + Salmochelin-S4 [periplasm]
   Genes: WP_025056658.1

87. Spermidine transport out via proton antiport (periplasm) (SPMDt3pp)
   Spermidine [cytosol] + H+ [periplasm] => H+ [cytosol] + Spermidine [periplasm]
   Genes: WP_025057394.1

88. Taurine transport via ABC system (periplasm) (TAURabcpp), EC 3.6.3.36
   ATP [cytosol] + H2O [cytosol] + Taurine [periplasm] => ADP [cytosol] + H+ [cytosol] + Phosphate [cytosol] + Taurine [cytosol]
   Genes: WP_025054917.1 and WP_025054918.1 and WP_025054919.1

89. L-threonine transport via ABC system (periplasm) (THRabcpp)
   ATP [cytosol] + H2O [cytosol] + L-Threonine [periplasm] => ADP [cytosol] + H+ [cytosol] + Phosphate [cytosol] + L-Threonine [cytosol]
   Genes: WP_025053750.1 and WP_025053783.1 and WP_025053960.1 and WP_025055639.1 and WP_081780739.1

90. UHBZ1t LPAREN pp RPAREN (UHBZ1t_pp)
   H+ [periplasm] + 4-Hydroxybenzoate [periplasm] <=> 4-Hydroxybenzoate [cytosol] + H+ [cytosol]

91. Urea transport via facilitate diffusion (periplasm) (UREAtpp)
   Urea [periplasm] <=> Urea [cytosol]

92. L-valine transport via ABC system (periplasm) (VALabcpp)
   ATP [cytosol] + H2O [cytosol] + L-Valine [periplasm] => ADP [cytosol] + H+ [cytosol] + Phosphate [cytosol] + L-Valine [cytosol]
   Genes: (WP_025054696.1 and WP_025054697.1 and WP_025054698.1 and WP_025054699.1) or (WP_025053750.1 and WP_025053783.1 and WP_025053960.1 and WP_025055639.1 and WP_081780739.1)

93. Vanillateproton symport transport (VANKpp)
   H+ [periplasm] + Vanillate [periplasm] <=> H+ [cytosol] + Vanillate [cytosol]
   Genes: WP_025055509.1

94. D-xylose transport via ABC system (periplasm) (XYLabcpp)
   ATP [cytosol] + H2O [cytosol] + D-Xylose [periplasm] => ADP [cytosol] + H+ [cytosol] + Phosphate [cytosol] + D-Xylose [cytosol]
   Genes: WP_025056107.1 and WP_025056159.1 and WP_025056160.1

95. L-arginine transport via ABC system (periplasm) (ARGabcpp), EC 3.6.3.21
   ATP [cytosol] + H2O [cytosol] + L-Arginine [periplasm] => ADP [cytosol] + L-Arginine [cytosol] + H+ [cytosol] + Phosphate [cytosol]
   Genes: WP_025054696.1 and WP_025054697.1 and WP_025054698.1 and WP_025054699.1

96. L-arginine transport out via proton antiport (cytoplasm to periplasm) (ARGt3pp)
   L-Arginine [cytosol] + H+ [periplasm] => H+ [cytosol] + L-Arginine [periplasm]
   Genes: WP_081780887.1

97. Arsenate reversible transport via symport (periplasm) (ASO4rt2rpp)
   H+ [periplasm] + Arsenate [periplasm] <=> Arsenate [cytosol] + H+ [cytosol]

98. Arsenate transporter via sodium antiport (periplasm) (ASO4t4pp)
   Arsenate [cytosol] + Sodium [periplasm] => Sodium [cytosol] + Arsenate [periplasm]
   Genes: WP_025056300.1

99. D-arabinose transport via proton symport (periplasm) (DARBt2rpp)
   H+ [periplasm] + D Arabinose [periplasm] => H+ [cytosol] + D Arabinose [cytosol]

100. D-arabinose transport via proton antiport (periplasm) (DARBt3ipp)
   H+ [periplasm] + D Arabinose [cytosol] => H+ [cytosol] + D Arabinose [periplasm]
   Genes: WP_025054645.1 or WP_025056769.1

101. Lactose transport via proton aniport (periplasm) (LCTSt3ipp)
   Lactose [cytosol] + H+ [periplasm] => H+ [cytosol] + Lactose [periplasm]
   Genes: WP_025056769.1

102. Lactose transport via proton symport (periplasm) (LCTStpp)
   H+ [periplasm] + Lactose [periplasm] <=> H+ [cytosol] + Lactose [cytosol]

103. Melibiose transport in via symport (periplasm) (MELIBt2pp)
   H+ [periplasm] + Melibiose [periplasm] => H+ [cytosol] + Melibiose [cytosol]

104. Melibiose transport in via antiport (periplasm) (MELIBt3ipp)
   Melibiose [cytosol] + H+ [periplasm] => H+ [cytosol] + Melibiose [periplasm]
   Genes: WP_025056769.1

Genes: WP_025055887.1, WP_025054825.1, WP_025056002.1, WP_025057515.1, WP_037969233.1, WP_081780840.1, WP_025055367.1, WP_025056003.1, WP_025056268.1, WP_025056769.1, WP_025054696.1, WP_025054697.1, WP_025054698.1, WP_025054699.1, WP_081780887.1, WP_025056300.1, WP_025054917.1, WP_025054918.1, WP_025054919.1, WP_025053725.1, WP_025054902.1, WP_025057186.1, WP_025054645.1, WP_025056658.1, WP_025055874.1, WP_025055875.1, WP_025055876.1, WP_025055877.1, WP_025056566.1, WP_025056567.1, WP_025056568.1, WP_025055180.1, WP_025055363.1, WP_025056985.1, WP_025056583.1, WP_025056745.1, WP_025053750.1, WP_025053783.1, WP_025053960.1, WP_025055639.1, WP_081780739.1, WP_025054590.1, WP_025056505.1, WP_025056504.1, WP_025056282.1, WP_025056290.1, WP_025056645.1, WP_025055640.1, WP_025054775.1, WP_025055447.1, WP_025056501.1, WP_025054639.1, WP_025055434.1, WP_025055437.1, WP_025055439.1, WP_037969140.1, WP_025055436.1, WP_025056468.1, WP_025057394.1, WP_025055509.1, WP_025056107.1, WP_025056159.1, WP_025056160.1